Methylglyoxal degradation in Eubacterium barkeri

Class: Secondary metabolite metabolism. Proteins placed by automatic annotation (unreviewed entries).

Other members. Genes: SAMN04488579_103132 (A0A1H3CKP5)
